16bestgem Fragilariopsis cylindrus: tetrapyrrole biosynthesis I (from glutamate)
Organism: Fragilariopsis cylindrus
6 reactions and 20 genes.

1. glutamyl-tRNA synthetase (GLURS-RXN)
   a tRNAglu + L-glutamate + ATP -> an L-glutamyl-[tRNAGlu] + diphosphate + AMP  (cytosol)
   Genes: (FRACYDRAFT_194734) or (FRACYDRAFT_225400) or (FRACYDRAFT_185157) or (FRACYDRAFT_188279) or (FRACYDRAFT_291553) or (FRACYDRAFT_182520) or (FRACYDRAFT_229525) or (FRACYDRAFT_194734 and FRACYDRAFT_228581) or (FRACYDRAFT_249648) or (FRACYDRAFT_248374) or (FRACYDRAFT_249648 and FRACYDRAFT_182520) or (FRACYDRAFT_264457) or (FRACYDRAFT_228581)

2. glutamyl-tRNA reductase (GLUTRNAREDUCT-RXN)
   an L-glutamyl-[tRNAGlu] + NADPH + H+ -> (S)-4-amino-5-oxopentanoate + NADP+ + a tRNAglu  (cytosol)
   Genes: FRACYDRAFT_226164

3. glutamate 1-semialdehyde 2,1-aminomutase (GSAAMINOTRANS-RXN)
   (S)-4-amino-5-oxopentanoate -> 5-aminolevulinate  (cytosol)
   Genes: FRACYDRAFT_218589

4. porphobilinogen synthase (PORPHOBILSYNTH-RXN)
   2 5-aminolevulinate -> H+ + 2 H2O + porphobilinogen  (cytosol)
   Genes: (FRACYDRAFT_267055) or (FRACYDRAFT_218256) or (FRACYDRAFT_195411 and FRACYDRAFT_277414) or (FRACYDRAFT_232797)

5. porphobilinogen deaminase (OHMETHYLBILANESYN-RXN)
   4 porphobilinogen + H2O -> preuroporphyrinogen + 4 ammonium  (cytosol)
   Genes: FRACYDRAFT_205101

6. uroporphyrinogen III synthase (UROGENIIISYN-RXN)
   preuroporphyrinogen -> uroporphyrinogen-III + H2O  (cytosol)
   Genes: FRACYDRAFT_244684